One subsystem of EMBL GEMs Roseospirillum parvum 930I, a genome-scale metabolic model of Roseospirillum parvum 930I: 3 reactions and 2 genes.
The model file names no subsystems; reactions are grouped by the subsystem or pathway that their identifiers have in BiGG, VMH, KEGG or MetaCyc, so a group may be only a fragment of its pathway.

1. Decaprenyl synthase, EC 2.5.1.91
   Farnesyl diphosphate + 7 Isopentenyl diphosphate -> 7 Diphosphate + All trans Decaprenyl diphosphate  (cytosol)
   Genes: WP_092616926.1

2. Undecaprenyl-diphosphate synthase
   Isopentenyl diphosphate + All trans Decaprenyl diphosphate -> Diphosphate + Undecaprenyl diphosphate  (cytosol)
   Genes: WP_092616926.1

3. 2C-methyl-D-erythritol 2,4 cyclodiphosphate dehydratase
   2-C-methyl-D-erythritol 2,4-cyclodiphosphate + H+ -> 1-hydroxy-2-methyl-2-(E)-butenyl 4-diphosphate + H2O  (cytosol)
   Genes: WP_092614676.1

Subsystem: Polyprenyl Metabolism